Pyruvate metabolism in Auricoccus indicus S31
Subsystem of EMBL GEMs Auricoccus indicus S31, a genome-scale metabolic model of Auricoccus indicus S31. It holds 3 reactions and 3 genes.
The model file names no subsystems; reactions are grouped by the subsystem or pathway that their identifiers have in BiGG, VMH, KEGG or MetaCyc, so a group may be only a fragment of its pathway.

1. Acetate kinase (ACKr), EC 2.7.2.15
   Acetate + ATP ⇌ Acetyl phosphate + ADP  (cytosol)
   Genes: WP_077140565.1

2. Phosphotransacetylase (PTAr), EC 2.3.1.8
   Acetyl-CoA + Phosphate ⇌ Acetyl phosphate + CoA  (cytosol)
   Genes: WP_077139725.1

3. Acetyl-CoA synthetase (ACS), EC 6.2.1.1
   Acetate + ATP + CoA → Acetyl-CoA + AMP + Diphosphate  (cytosol)
   Genes: WP_077140045.1

Genes: WP_077140565.1, WP_077140045.1, WP_077139725.1